Organism: Flavobacterium urumqiense. Proteins placed by automatic annotation (unreviewed entries).

Sub-pathway: pyridoxine 5'-phosphate from D-erythrose 4-phosphate
Step 3 of 5: phosphoserine transaminase (EC 2.6.1.52). Genes: serC (SAMN04488130_103230, A0A1H5VJJ8)
  4-(phosphooxy)-L-threonine + 2-oxoglutarate = (R)-3-hydroxy-2-oxo-4-phosphooxybutanoate + L-glutamate [RHEA:16573]
  O-phospho-L-serine + 2-oxoglutarate = 3-phosphooxypyruvate + L-glutamate [RHEA:14329]
Step 5 of 5: pyridoxine 5'-phosphate synthase (EC 2.6.99.2). Genes: pdxJ (SAMN04488130_102156, A0A1H5U903)
  3-amino-2-oxopropyl phosphate + 1-deoxy-D-xylulose 5-phosphate = pyridoxine 5'-phosphate + phosphate + 2 H2O + H(+) [RHEA:15265]

Pathway: pyridoxine 5'-phosphate biosynthesis (cofactor biosynthesis) in Flavobacterium urumqiense.
